Organism: Cryobacterium tagatosivorans. Proteins placed by automatic annotation (unreviewed entries).

Member: thymidylate synthase (FAD) (EC 2.1.1.148). Genes: thyX (E3O23_01580, A0A4R8UJM8)
  dUMP + (6R)-5,10-methylene-5,6,7,8-tetrahydrofolate + NADPH + H(+) = dTMP + (6S)-5,6,7,8-tetrahydrofolate + NADP(+) [RHEA:29043]

Pathway: dTTP biosynthesis (pyrimidine metabolism) in Cryobacterium tagatosivorans.
